Organism: Jeotgalicoccus meleagridis. Proteins placed by automatic annotation (unreviewed entries).

Sub-pathway: 5-aminolevulinate from L-glutamyl-tRNA(Glu)
Step 1 of 2: glutamyl-tRNA reductase (EC 1.2.1.70). Genes: hemA (JEODO184_01118, A0A6V7RIG1)
  (S)-4-amino-5-oxopentanoate + tRNA(Glu) + NADP(+) = L-glutamyl-tRNA(Glu) + NADPH + H(+) [RHEA:12344]
Step 2 of 2: glutamate-1-semialdehyde 2,1-aminomutase (EC 5.4.3.8). Genes: hemL2 (JEODO184_00767, A0A6V7RBM7), hemL1 (JEODO184_01123, A0A6V7RGP6)
  (S)-4-amino-5-oxopentanoate = 5-aminolevulinate [RHEA:14265]

Sub-pathway: coproporphyrinogen-III from 5-aminolevulinate
Step 1 of 4: porphobilinogen synthase (EC 4.2.1.24). Genes: hemB (JEODO184_01122, A0A6V7RHR5)
  2 5-aminolevulinate = porphobilinogen + 2 H2O + H(+) [RHEA:24064]
Step 3 of 4: uroporphyrinogen-III synthase (EC 4.2.1.75). Genes: JEODO184_01121 (A0A6V7RGU7)
  hydroxymethylbilane = uroporphyrinogen III + H2O [RHEA:18965]
Step 4 of 4: uroporphyrinogen decarboxylase (EC 4.1.1.37). Genes: hemE (JEODO184_02101, A0A6V7RRA1)
  uroporphyrinogen III + 4 H(+) = coproporphyrinogen III + 4 CO2 [RHEA:19865]

Pathway: protoporphyrin-IX biosynthesis (porphyrin-containing compound metabolism) in Jeotgalicoccus meleagridis.
